# Peroxisome - Sphingomonas rhizophila
KEGG pathway srhi04146
Organism: Sphingomonas rhizophila (Prokaryotes > Bacteria > Alphaproteobacteria > Sphingomonas)
Derived from the reference map by orthology, which does not show that the pathway is active here.
Class: Cellular Processes > Transport and catabolism

Genes:
  nudC (H9L12_09665): NAD(+) diphosphatase [K03426; EC 3.6.1.22]
  H9L12_05175: NADP-dependent isocitrate dehydrogenase [K00031; EC 1.1.1.42]
  H9L12_02700: superoxide dismutase family protein [K04565; EC 1.15.1.1]
  H9L12_05255: superoxide dismutase [K04564; EC 1.15.1.1]
